# Lipid metabolism > fatty acid biosynthesis > acetyl-CoA generation > plastidial acetyl-CoA synthetase

Organism: Secale cereale
Source: MapMan bin assignment (PLAZA 5.0)

Genes assigned to this bin (3):
- GWHGASIY008846
- GWHGASIY034063
- GWHGASIY042586

Identifier: 5.1.2.3
Parent bin: Lipid metabolism > fatty acid biosynthesis > acetyl-CoA generation
